Organism: Bacterioplanes sanyensis. Proteins placed by automatic annotation (unreviewed entries).

Member: gamma-glutamyltransferase (EC 2.3.2.2); glutathione gamma-glutamate hydrolase (EC 3.4.19.13). Genes: ggt (CHH28_02970, A0A222FF36)
  an N-terminal (5-L-glutamyl)-[peptide] + an alpha-amino acid = 5-L-glutamyl amino acid + an N-terminal L-alpha-aminoacyl-[peptide] [RHEA:23904]
  an S-substituted glutathione + H2O = an S-substituted L-cysteinylglycine + L-glutamate [RHEA:59468]
  glutathione + H2O = L-cysteinylglycine + L-glutamate [RHEA:28807]

Pathway: glutathione metabolism (sulfur metabolism) in Bacterioplanes sanyensis.
